A KEGG organism pathway
Organism: Cephus cinctus (wheat stem sawfly) (Eukaryotes > Animals > Insects > Hymenoptera)
Genes are placed on KEGG's reference pathway by orthology. The organism may not use every step.

Interactions and regulation (reference wiring, genes placed by orthology)
107264490 [INS] activates InR-2.
InR-2 activates chico.
chico activates Pi3K92E.
Pi3K92E activates Phosphatidylinositol-3,4,5-trisphosphate.
Phosphatidylinositol-3,4,5-trisphosphate activates Akt.
Akt activates Adcy2 group (Adcy2, ACXD, Ac3, Adcy8, Ac13E, 107270651 [ADCY5]).
Akt inhibits foxo by phosphorylation.
Akt activates Tor/raptor/PRAS40 by phosphorylation.
Akt indirectly activates AMPKalpha/alc.
Adcy2 group activates 3',5'-Cyclic AMP.
3',5'-Cyclic AMP activates 107274724 [PKA]/107263245 [PKA].
107274724 [PKA]/107263245 [PKA] inhibits foxo by phosphorylation.
foxo induces expression of Sod2, Cat and Atg5.
AMPKalpha/alc inhibits Tor/raptor/PRAS40.
Tor/raptor/PRAS40 activates 107267208 [RPS6KB]/107271599 [RPS6KB] by phosphorylation.
Ras85D activates Pi3K92E.
Akt activates Tor/raptor by phosphorylation.
foxo induces expression of Sod2 group (Sod2, Sod1, 107267804 [SOD1], 107267887 [SOD1]) and Hsc70-4 group (Hsc70-4, 107271026 [HSPA1_6_8], 107268214 [HSPA1_6_8], 107270824 [HSPA1_6_8], 107271100 [HSPA1_6_8], 107271101 [HSPA1_6_8], 107274542 [CRYAB], 107274707 [CRYAB], 107274725 [CRYAB], 107274726 [CRYAB], 107274727 [CRYAB], 107274728 [CRYAB], 107274729 [CRYAB], 107267460 [CRYAB], 107271749 [CRYAB]).
Tor/raptor activates 107267208 [RPS6KB]/107271599 [RPS6KB] by phosphorylation.
Tor/raptor inhibits Thor.
Thor induces expression of Sod2 group and Hsc70-4 group.
Sirt1 activates foxo.
AMPKalpha/alc inhibits Tor/raptor.
HDAC1 indirectly inhibits Sirt1.
InR-2 activates Pi3K92E.
107267208 [RPS6KB]/107271599 [RPS6KB] inhibits 107262822 [FOXA2].
107262822 [FOXA2] induces expression of Sod2 and Cat.

Genes
107264490: LIRP [K04526]
InR-2 (107271782): insulin-like receptor isoform X1 [K04527; EC 2.7.10.1]
112495098: insulin-like growth factor I isoform X1 [K05459]
chico (107268002): insulin receptor substrate 1-B isoform X2 [K16172]
Ras85D (107271774): ras-like protein 1 isoform X1 [K07827]
Pi3K92E (107272507): phosphatidylinositol 4,5-bisphosphate 3-kinase catalytic subunit delta isoform [K00922; EC 2.7.1.153]
Akt (107273201): RAC serine/threonine-protein kinase isoform X1 [K04456; EC 2.7.11.1]
Adcy2 (107267175): adenylate cyclase type 2 isoform X1 [K08042; EC 4.6.1.1]
ACXD (107263506): adenylate cyclase type 2 isoform X1 [K08042; EC 4.6.1.1]
Ac3 (107266397): adenylate cyclase type 3 [K08043; EC 4.6.1.1]
107270651: adenylate cyclase type 6 [K08045; EC 4.6.1.1]
Adcy8 (107268305): adenylate cyclase type 8 isoform X1 [K08048; EC 4.6.1.1]
Ac13E (107272739): adenylate cyclase type 9 isoform X1 [K08049; EC 4.6.1.1]
107274724: cAMP-dependent protein kinase catalytic subunit [K04345; EC 2.7.11.11]
107263245: cAMP-dependent protein kinase catalytic subunit alpha [K04345; EC 2.7.11.11]
foxo (107271814): forkhead box protein O isoform X1 [K09408]
Sod2 (107269965): superoxide dismutase [Mn], mitochondrial [K04564; EC 1.15.1.1]
Cat (107272249): catalase isoform X2 [K03781; EC 1.11.1.6]
Atg5 (107270967): autophagy protein 5 [K08339]
AMPKalpha (107271156): 5'-AMP-activated protein kinase catalytic subunit alpha-2 isoform X1 [K07198; EC 2.7.11.31]
alc (107266053): 5'-AMP-activated protein kinase subunit beta-2 [K07199]
Tor (107273275): serine/threonine-protein kinase mTOR [K07203; EC 2.7.11.1]
raptor (107264635): regulatory-associated protein of mTOR isoform X1 [K07204]
PRAS40 (107267567): uncharacterized protein LOC107267567 isoform X1 [K16184]
107267208: ribosomal protein S6 kinase beta-1 [K04688; EC 2.7.11.1]
107271599: ribosomal protein S6 kinase beta-1 isoform X1 [K04688; EC 2.7.11.1]
Sirt1 (107265078): NAD-dependent protein deacetylase sirtuin-1 [K11411; EC 2.3.1.286]
Sod1 (107274641): superoxide dismutase [Cu-Zn] [K04565; EC 1.15.1.1]
107267804: superoxide dismutase [Cu-Zn], chloroplastic [K04565; EC 1.15.1.1]
107267887: superoxide dismutase [Cu-Zn] isoform X1 [K04565; EC 1.15.1.1]
Thor (107270178): eukaryotic translation initiation factor 4E-binding protein 1 [K18644]
107271026: heat shock 70 kDa protein cognate 4 [K03283]
107268214: heat shock 70 kDa protein cognate 4 [K03283]
107270824: major heat shock 70 kDa protein Ab [K03283]
107271100: major heat shock 70 kDa protein Ab-like [K03283]
107271101: major heat shock 70 kDa protein Ab-like [K03283]
Hsc70-4 (107271520): heat shock 70 kDa protein cognate 4 [K03283]
107274542: heat shock protein 67B1 [K09542]
107274707: protein lethal(2)essential for life [K09542]
107274725: protein lethal(2)essential for life [K09542]
107274726: protein lethal(2)essential for life [K09542]
107274727: protein lethal(2)essential for life [K09542]
107274728: protein lethal(2)essential for life [K09542]
107274729: protein lethal(2)essential for life [K09542]
107267460: protein lethal(2)essential for life [K09542]
107271749: protein lethal(2)essential for life [K09542]
HDAC1 (107264025): histone deacetylase Rpd3 [K06067; EC 3.5.1.98]
107262822: silk gland factor 1 [K08035]
107274304: caseinolytic peptidase B protein homolog isoform X1 [K03695]

Name of this pathway: Longevity regulating pathway - multiple species - Cephus cinctus (wheat stem sawfly)
KEGG pathway ccin04213
Class: Organismal Systems > Aging

Aging is a complex process of accumulation of molecular, cellular, and organ damage, leading to loss of function and increased vulnerability to disease and death. Despite the complexity of aging, recent work has shown that dietary restriction (DR) and genetic down-regulation of nutrient-sensing pathways, namely IIS (insulin/insulin-like growth factor signalling) and TOR (target-of- rapamycin) can substantially increase healthy life span of laboratory model organisms. These nutrient signaling pathways are conserved in various organisms. In worms, flies, and mammals, DR reduces signalling through IIS/TOR pathways, deactivating the PI3K/Akt/TOR intracellular signalling cascade and consequently activating the antiaging FOXO family transcription factor(s). In yeast, the effects of DR on life- span extension are associated with reduced activities of the TOR/Sch9 and Ras/PKA pathways and require the serine-threonine kinase Rim15 and transcription factors Gis1 and Msn2/4. These transcription factors (FOXO, DAF-16, Gis1, and Msn2/4) transactivate genes involved in resistance to oxidative stress, energy metabolism, DNA damage repair, glucose metabolism, autophagy and protection of proteins by chaperones.
